Mismatch repair - Aquirufa lenticrescens
KEGG pathway alen03430
Organism: Aquirufa lenticrescens (Prokaryotes > Bacteria > Bacteroidota > Aquirufa)
Projected from a reference pathway through KEGG orthologs, so not all of it need apply to this organism.
Class: Genetic Information Processing > Replication and repair

Genes:
  mutS (G9X62_08100): DNA mismatch repair protein MutS [K03555]
  G9X62_09010: endonuclease MutS2 [K07456]
  mutL (G9X62_01020): DNA mismatch repair endonuclease MutL [K03572]
  G9X62_06215: UvrD-helicase domain-containing protein [K03657; EC 5.6.2.4]
  recJ (G9X62_04935): single-stranded-DNA-specific exonuclease RecJ [K07462; EC 3.1.-.-]
  ssb (G9X62_06225): single-stranded DNA-binding protein [K03111]
  dnaE (G9X62_10070): DNA polymerase III subunit alpha [K02337; EC 2.7.7.7]
  dnaN (G9X62_03345): DNA polymerase III subunit beta [K02338; EC 2.7.7.7]
  G9X62_08405: DNA polymerase III subunit gamma/tau [K02343; EC 2.7.7.7]
  G9X62_04145: 3'-5' exonuclease [K02342; EC 2.7.7.7]
  ligA (G9X62_10335): NAD-dependent DNA ligase LigA [K01972; EC 6.5.1.2]
